L-arginine biosynthesis in Marinilactibacillus piezotolerans

Class: Amino-acid biosynthesis. Proteins placed by automatic annotation (unreviewed entries).

Sub-pathway: N(2)-acetyl-L-ornithine from L-glutamate
Step 1 of 4: amino-acid N-acetyltransferase (EC 2.3.1.1); glutamate N-acetyltransferase (EC 2.3.1.35). Genes: argJ (SAMN04488569_100529, A0A1I3VXQ8)
  L-glutamate + acetyl-CoA = N-acetyl-L-glutamate + CoA + H(+) [RHEA:24292]
  N(2)-acetyl-L-ornithine + L-glutamate = N-acetyl-L-glutamate + L-ornithine [RHEA:15349]
Step 2 of 4: acetylglutamate kinase (EC 2.7.2.8). Genes: argB (SAMN04488569_100530, A0A1I3VVS7)
  N-acetyl-L-glutamate + ATP = N-acetyl-L-glutamyl 5-phosphate + ADP [RHEA:14629]
Step 3 of 4: N-acetyl-gamma-glutamyl-phosphate reductase (EC 1.2.1.38). Genes: argC (SAMN04488569_100528, A0A1I3VV14)
  N-acetyl-L-glutamate 5-semialdehyde + phosphate + NADP(+) = N-acetyl-L-glutamyl 5-phosphate + NADPH + H(+) [RHEA:21588]
Step 4 of 4: acetylornithine transaminase (EC 2.6.1.11). Genes: argD (SAMN04488569_100531, A0A1I3VXL3)
  N(2)-acetyl-L-ornithine + 2-oxoglutarate = N-acetyl-L-glutamate 5-semialdehyde + L-glutamate [RHEA:18049]

Sub-pathway: carbamoyl phosphate from bicarbonate
Step 1 of 1: carbamoyl-phosphate synthase (glutamine-hydrolyzing) (EC 6.3.5.5). Genes: carA (SAMN04488569_10438, A0A1I4A5R3)
  hydrogencarbonate + L-glutamine + 2 ATP + H2O = carbamoyl phosphate + L-glutamate + 2 ADP + phosphate + 2 H(+) [RHEA:18633]
  L-glutamine + H2O = L-glutamate + NH4(+) [RHEA:15889]
Step 1 of 1: carbamoyl-phosphate synthase (glutamine-hydrolyzing) (EC 6.3.5.5); carbamoyl-phosphate synthase (ammonia) (EC 6.3.4.16). Genes: carB (SAMN04488569_10439, A0A1I4A4A9)
  hydrogencarbonate + L-glutamine + 2 ATP + H2O = carbamoyl phosphate + L-glutamate + 2 ADP + phosphate + 2 H(+) [RHEA:18633]
  hydrogencarbonate + NH4(+) + 2 ATP = carbamoyl phosphate + 2 ADP + phosphate + 2 H(+) [RHEA:18029]

Sub-pathway: L-arginine from L-ornithine and carbamoyl phosphate
Step 2 of 3: argininosuccinate synthase (EC 6.3.4.5). Genes: argG (SAMN04488569_100527, A0A1I3VUX8)
  L-citrulline + L-aspartate + ATP = 2-(N(omega)-L-arginino)succinate + AMP + diphosphate + H(+) [RHEA:10932]
Step 3 of 3: argininosuccinate lyase (EC 4.3.2.1). Genes: argH (SAMN04488569_100533, A0A1I3VY70)
  2-(N(omega)-L-arginino)succinate = fumarate + L-arginine [RHEA:24020]

Not placed at a step:
Other members. Genes: argR (SAMN04488569_100232, A0A1I3V4Q9), argR (SAMN04488569_100925, A0A1I3WP94)
